Photosynthesis > photophosphorylation > linear electron flow > ferredoxin electron carrier activities > NADP-reduction-targeted ferredoxin (Fd)
Eucalyptus grandis, MapMan bin assignment (PLAZA 5.0)

Identifier: 1.1.5.1.1
Parent bin: Photosynthesis > photophosphorylation > linear electron flow > ferredoxin electron carrier activities

Genes assigned to this bin (4):
LOC104419978, LOC104433975, LOC104421303, LOC104421130
